Carbon fixation pathways in prokaryotes - Streptomyces changanensis
KEGG pathway schg00720
Organism: Streptomyces changanensis (Prokaryotes > Bacteria > Actinomycetota > Streptomyces)
Genes are placed on KEGG's reference pathway by orthology. The organism may not use every step.
Class: Metabolism > Energy metabolism

Carbon fixation is an important pathway for autotrophs living in various environments. Plants and cyanobacteria fix CO2 as organic compounds using solar energy mainly by the reductive pentose phosphate cycle (also called Calvin cycle, Calvin-Benson cycle, or Calvin-Benson-Bassham cycle). There are, at least, five additional carbon fixation pathways known to exist in autotrophic bacteria and archaea, which differ in reducing compounds, energy source, and oxygen sensitivity of enzymes. (i) The reductive citric acid cycle (Arnon-Buchanan cycle) is found in microaerophiles and anaerobes, such as green sulfur bacteria. In one complete turn of this cycle, four molecules of CO2 are fixed by the enzymes that are sensitive to oxygen, resulting in the production of one molecule of oxaloacetate, which is itself an intermediate of the cycle. (ii) The reductive acetyl-CoA pathway (Wood-Ljungdahl pathway) is found in strictly anaerobic bacteria and archaea (Proteobacteria, Planctomycetes, Spirochaetes, and Euryarchaeota), some of which are methane-forming. A bifunctional enzyme, carbon monoxide dehydrogenase/acetyl-CoA synthase, catalyzes the reactions from CO2 to CO and from CO2 to a methyl group, and then to generate acetyl-CoA. (iii) The 3-hydroxypropionate bicycle is found in some green non-sulphur bacteria of the family Chloroflexaceae. In one complete turn of this bicycle, three molecules of bicarbonate are converted into one molecule of pyruvate. In addition, this bicycle provides the secondary benefit of useful intermediates for biosynthesis: acetyl-CoA, glyoxylate, and succinyl-CoA. (iv) The hydroxypropionate-hydroxybutyrate cycle is found in aerobic Crenarchaeota, Acidianus, Metallosphaera, and Sulfolobales. Some of the intermediates and the carboxylation reactions are the same as in the 3-hydroxypropionate bicycle. One complete turn of this cycle generates two molecules of acetyl-CoA, one of which is reutilized in the the cycle and the other is removed for cell material biosynthesis. (v) The dicarboxylate-hydroxybutyrate cycle was named after its intermediates: succinate (a kind of dicarboxylate) and hydroxybutyrate. This cycle has been found only in Ignicoccus hospitals, a strictly anaerobic hyperthermophilic archaea. Recent genome study suggests that this cycle may exist in Desulfurococcales (to which Ignicoccus belongs) and Thermoproteales (a taxon close to the origin of archaea). The first half of the cycle, from acetyl-CoA to succinate-CoA, corresponds to the reductive citric acid cycle and the latter half of the cycle, from succinate-CoA to two molecules of acetyl-CoA, corresponds to the hydroxypropionate-hydroxybutyrate cycle.

Phosphate acetyltransferase-acetate kinase pathway, acetyl-CoA => acetate (module M00579, complete in this genome)
Step 1: Acetyl-CoA <=> Acetyl phosphate. Acetyl-CoA + Orthophosphate <=> CoA + Acetyl phosphate (R00230, EC 2.3.1.8). Catalysed by phosphate acetyltransferase: pta (NRO40_20910).
Step 2: Acetyl phosphate <=> Acetate. ATP + Acetate <=> ADP + Acetyl phosphate (R00315, EC 2.7.2.1). Catalysed by acetate kinase: NRO40_20905.

Reductive citrate cycle (Arnon-Buchanan cycle) (module M00173, partly present)
Step 1: Acetyl-CoA => Pyruvate. 2 Reduced ferredoxin + Acetyl-CoA + CO2 + 2 H+ <=> 2 Oxidized ferredoxin + Pyruvate + CoA (R01196, EC 1.2.7.11). Catalysed by 2-oxoglutarate/2-oxoacid ferredoxin oxidoreductase subunit alpha: NRO40_17655; 2-oxoglutarate/2-oxoacid ferredoxin oxidoreductase subunit beta: NRO40_17650.
Step 2: Pyruvate => Phosphoenolpyruvate. ATP + Pyruvate + Orthophosphate <=> AMP + Phosphoenolpyruvate + Diphosphate (R00206, EC 2.7.9.1). Catalysed by pyruvate, orthophosphate dikinase: ppdK (NRO40_09010).
Step 3: Phosphoenolpyruvate => Oxaloacetate. Orthophosphate + Oxaloacetate <=> H2O + Phosphoenolpyruvate + CO2 (R00345, EC 4.1.1.31). Catalysed by phosphoenolpyruvate carboxylase: ppc (NRO40_12060).
Step 4: Oxaloacetate => (S)-Malate. (S)-Malate + NAD+ <=> Oxaloacetate + NADH + H+ (R00342, EC 1.1.1.37). Catalysed by malate dehydrogenase: NRO40_18475.
Step 5: (S)-Malate <=> Fumarate. (S)-Malate <=> Fumarate + H2O (R01082, EC 4.2.1.2). Catalysed by fumarate hydratase, class I: NRO40_19345; fumarate hydratase, class II: NRO40_19335.
Step 6: Fumarate <=> Succinate. Quinone + Succinate <=> Hydroquinone + Fumarate (R02164, EC 1.3.5.1). Catalysed by succinate dehydrogenase flavoprotein subunit: sdhA (NRO40_18615), NRO40_27210; succinate dehydrogenase iron-sulfur subunit: NRO40_18610, NRO40_27215; succinate dehydrogenase cytochrome b subunit: sdhC (NRO40_18625), NRO40_27205; succinate dehydrogenase membrane anchor subunit: NRO40_18620.
Step 7: Succinate => Succinyl-CoA. ATP + Succinate + CoA <=> ADP + Orthophosphate + Succinyl-CoA (R00405, EC 6.2.1.5). Catalysed by succinyl-CoA synthetase alpha subunit: sucD (NRO40_18400); succinyl-CoA synthetase beta subunit: sucC (NRO40_18395).
Step 8: Succinyl-CoA => 2-Oxoglutarate. 2 Reduced ferredoxin + Succinyl-CoA + CO2 + 2 H+ <=> 2 Oxidized ferredoxin + 2-Oxoglutarate + CoA (R01197, EC 1.2.7.11, 1.2.7.3). Catalysed by 2-oxoglutarate/2-oxoacid ferredoxin oxidoreductase subunit alpha: NRO40_17655; 2-oxoglutarate/2-oxoacid ferredoxin oxidoreductase subunit beta: NRO40_17650.
Step 9: 2-Oxoglutarate => Isocitrate. Isocitrate + NADP+ <=> 2-Oxoglutarate + CO2 + NADPH + H+ (R00267, EC 1.1.1.42). Catalysed by isocitrate dehydrogenase: NRO40_26595.
Step 10: Isocitrate => cis-Aconitate. Isocitrate <=> cis-Aconitate + H2O (R01900, EC 4.2.1.3). Catalysed by aconitate hydratase: NRO40_23445.
Step 11: cis-Aconitate => Citrate. Citrate <=> cis-Aconitate + H2O (R01325, EC 4.2.1.3). Catalysed by aconitate hydratase: NRO40_23445.
Step 12: Citrate => (3S)-Citryl-CoA. Reaction R01322. No gene is listed for this step.
Step 13: (3S)-Citryl-CoA => Oxaloacetate + Acetyl-CoA. Reaction R00354. No gene is listed for this step.

Further reactions
  (S)-Methylmalonyl-CoA => (R)-Methylmalonyl-CoA. (R)-Methylmalonyl-CoA <=> (S)-Methylmalonyl-CoA (R02765, EC 5.1.99.1). Catalysed by methylmalonyl-CoA/ethylmalonyl-CoA epimerase: mce (NRO40_20795).
  (R)-Methylmalonyl-CoA <=> Succinyl-CoA (R00833, EC 5.4.99.2). Catalysed by methylmalonyl-CoA mutase, N-terminal domain: NRO40_18680.
  Acetoacetyl-CoA => Acetyl-CoA. 2 Acetyl-CoA <=> CoA + Acetoacetyl-CoA (R00238, EC 2.3.1.9). Catalysed by acetyl-CoA C-acetyltransferase: NRO40_11795, NRO40_20800, NRO40_25245.
  10-Formyltetrahydrofolate => 5,10-Methenyltetrahydrofolate. 5,10-Methenyltetrahydrofolate + H2O <=> 10-Formyltetrahydrofolate + H+ (R01655, EC 3.5.4.9). Catalysed by methylenetetrahydrofolate dehydrogenase (NADP+) / methenyltetrahydrofolate cyclohydrolase: NRO40_18460, NRO40_27990.
  5,10-Methenyltetrahydrofolate => 5,10-Methylenetetrahydrofolate. 5,10-Methylenetetrahydrofolate + NADP+ <=> 5,10-Methenyltetrahydrofolate + NADPH (R01220, EC 1.5.1.5). Catalysed by methylenetetrahydrofolate dehydrogenase (NADP+) / methenyltetrahydrofolate cyclohydrolase: NRO40_18460, NRO40_27990.
  5,10-Methylenetetrahydrofolate => 5-Methyltetrahydrofolate. 5-Methyltetrahydrofolate + NAD+ <=> 5,10-Methylenetetrahydrofolate + NADH + H+ (R07168, EC 1.5.1.54). Catalysed by methylenetetrahydrofolate reductase (NADH): metF (NRO40_07150).
  Acetate => Acetyl-CoA. ATP + Acetate + CoA <=> AMP + Diphosphate + Acetyl-CoA (R00235, EC 6.2.1.1). Catalysed by acetyl-CoA synthetase: acs (NRO40_16310), NRO40_24345.

Compounds on the reference map, across all species
CO2; Pyruvate; Acetyl-CoA; 2-Oxoglutarate; Acetate; Oxaloacetate; Succinate; Glyoxylate; Formate; Phosphoenolpyruvate; Malonyl-CoA; Succinyl-CoA; Propanoyl-CoA; Tetrahydrofolate; Fumarate; 5,10-Methylenetetrahydrofolate; (S)-Malate; Citrate; 3-Oxopropanoate; Acetyl phosphate; Succinate semialdehyde; 10-Formyltetrahydrofolate; CO; HCO3-; Isocitrate; Acetoacetyl-CoA; cis-Aconitate; 5-Methyltetrahydrofolate; 5,10-Methenyltetrahydrofolate; (3S)-Citryl-CoA; (S)-Methylmalonyl-CoA; Crotonoyl-CoA; Propenoyl-CoA; 4-Hydroxybutanoic acid; (3S)-Citramalyl-CoA; 3-Hydroxypropanoate; (S)-3-Hydroxybutanoyl-CoA; (R)-Methylmalonyl-CoA; L-Malyl-CoA; 3-Hydroxypropionyl-CoA; L-erythro-3-Methylmalyl-CoA; 2-Methylfumaryl-CoA; 4-Hydroxybutyryl-CoA; 3-Methylfumaryl-CoA

Modules complete in this genome
  Phosphate acetyltransferase-acetate kinase pathway, acetyl-CoA => acetate (M00579)

Related pathways
  Carbon fixation by Calvin cycle
